Glycolysis in Desulfitobacterium hafniense Y51

Genome GCF_000010045.1 (Clostridia); 11 of 18 orthologous groups present.

- Glk, Glucokinase (COG0837; EC 2.7.1.2): DSY_RS10660 (WP_005812576.1, 361 aa)
- Pgi, Glucose-6-phosphate isomerase (COG0166; EC 5.3.1.9): DSY_RS10845 (WP_011460008.1, 533 aa)
- PfkA, 6-phosphofructokinase, ATP- or PPi-dependent (COG0205; EC 2.7.1.11;EC 2.7.1.90): DSY_RS07490 (WP_011459676.1, 373 aa), DSY_RS08045 (WP_011459731.1, 402 aa), DSY_RS09750 (WP_005812040.1, 323 aa)
- RbsK, 6-phosphofructokinase, ribokinase family (COG0524; EC 2.7.1.11): DSY_RS03595 (WP_041272227.1, 425 aa), DSY_RS17635 (WP_011461002.1, 340 aa)
- Fba, Fructose bisphosphate aldolase, class II (COG0191; EC 4.1.2.13): DSY_RS08005 (WP_005816103.1, 281 aa), DSY_RS26230 (WP_011462252.1, 284 aa)
- TpiA, Triosephosphate isomerase (COG0149; EC 5.3.1.1): DSY_RS08060 (WP_015944134.1, 309 aa), DSY_RS25740 (WP_015945416.1, 255 aa)
- GapA, Glyceraldehyde-3-phosphate dehydrogenase (COG0057; EC 1.2.1.12): DSY_RS08070 (WP_011459734.1, 336 aa), DSY_RS08570 (WP_005811636.1, 336 aa), DSY_RS08695 (WP_005811691.1, 334 aa)
- Pgk, 3-phosphoglycerate kinase (COG0126; EC 2.7.2.3): DSY_RS25745 (WP_011462175.1, 395 aa)
- GpmI, Phosphoglycerate mutase, BPG-independent (COG0696; EC 5.4.2.12): DSY_RS01560 (WP_015942637.1, 304 aa), DSY_RS25735 (WP_011462173.1, 510 aa)
- Eno, Enolase (COG0148; EC 4.2.1.11): DSY_RS05335 (WP_011459461.1, 437 aa), DSY_RS25730 (WP_005815650.1, 425 aa)
- PykF, Pyruvate kinase (COG0469; EC 2.7.1.40): DSY_RS08565 (WP_005811634.1, 577 aa)
Not found in this genome: Hxk (COG5026), OxdD (COG2140), Pfk2 (COG4809), Fba1 (COG3588), FbaB (COG1830), GpmA (COG0588), ApgM (COG3635)
